# RNA biosynthesis > RNA polymerase II-dependent transcription > transcription initiation > TFIIh basal transcription factor complex > core module > component SSL1

Organism: Ceratophyllum demersum
Source: MapMan bin assignment (PLAZA 5.0)

Genes assigned to this bin (1):
- CDE04G2680

Identifier: 15.3.3.5.1.2
Parent bin: RNA biosynthesis > RNA polymerase II-dependent transcription > transcription initiation > TFIIh basal transcription factor complex > core module
